Polypeptide chain elongation in Thermus arciformis

Class: Protein biosynthesis. Proteins placed by automatic annotation (unreviewed entries).

Other members. Genes: efp (SAMN04488243_11752, A0A1G7H528)
